Glutathione biosynthesis in Hesseltinella vesiculosa

Class: Sulfur metabolism. Proteins placed by automatic annotation (unreviewed entries).

Sub-pathway: glutathione from L-cysteine and L-glutamate
Step 1 of 2: glutamate--cysteine ligase (EC 6.3.2.2). Genes: DM01DRAFT_1332260 (A0A1X2GVS8)
  L-cysteine + L-glutamate + ATP = gamma-L-glutamyl-L-cysteine + ADP + phosphate + H(+) [RHEA:13285]
Step 2 of 2: glutathione synthase (EC 6.3.2.3). Genes: DM01DRAFT_1337712 (A0A1X2GCD4)
  gamma-L-glutamyl-L-cysteine + glycine + ATP = glutathione + ADP + phosphate + H(+) [RHEA:13557]

Not placed at a step:
Other members. Genes: DM01DRAFT_1332436 (A0A1X2GRW0)
